# Dixdc1
Organism: Rattus norvegicus (translated from human by orthology)
Identifier: A0A8I6A4R3

Regulation collected from pathway and interaction resources:
- Creb1 (Cyclic AMP-responsive element-binding protein 1) activates Dixdc1 [SPIKE; PMID 20864035]
- Map3k4 acts on Dixdc1 [HPRD, NetPath, PhosphoPoint, SPIKE, Wang; PMID 15262978]
- Signalling regulators without a cited paper, each activates Dixdc1: Prkaca [KEGG]
- A0A0G2JSI8 regulates transcription of Dixdc1 [HTRIdb; PMID 20610535]
- E2f4 regulates transcription of Dixdc1 [HTRIdb; PMID 17531812]
- Binding partners, no direction known: A0A8I6A433 [HINT, IntAct, SPIKE; PMID 33961781, 17043677, 31413325, 17145710]; A6HG06 [NetPath, SPIKE, Wang; PMID 15262978]; A6JN28 [KEGG]